Galactose metabolism in Muribaculaceae bacterium sp6 (metagenomic species pangenome msp_0199)
Subsystem of Gut microbiome atlas model msp_0199, a genome-scale metabolic model of Muribaculaceae bacterium sp6 (metagenomic species pangenome msp_0199). It holds 11 reactions.
The model file names no subsystems; reactions are grouped by the subsystem or pathway that their identifiers have in BiGG, VMH, KEGG or MetaCyc, so a group may be only a fragment of its pathway.

reaction | equation | compartment | EC | gene rule | PMID
UDPglucose 4-epimerase | UDP-glucose ⇌ UDP-galactose | cytosol | 5.1.3.2 | - | -
UDPglucose:alpha-D-galactose-1-phosphate uridylyltransferase | UDP-glucose + D-Galactose 1-phosphate ⇌ UDP-galactose + Glucose-1-phosphate | cytosol | 2.7.7.12 | - | -
alpha-D-Glucoside glucohydrolase | H2O + Sucrose → D-Glucose + D-Fructose | cytosol | 3.2.1.20, 3.2.1.26, 3.2.1.48 | - | -
ATP:D-galactose 1-phosphotransferase | ATP + Galactose → ADP + D-Galactose 1-phosphate | cytosol | 2.7.1.6 | - | -
Raffinose fructohydrolase | H2O + Melitose → D-Fructose + Melibiose | cytosol | 3.2.1.26 | - | -
D-Galactonate hydro-lyase | D-Galactonate → H2O + 2-Dehydro-3-deoxy-D-galactonate | cytosol | 4.2.1.6 | - | -
ATP:D-tagatose-6-phosphate 1-phosphotransferase | ATP + D-Tagatose 6-phosphate → ADP + D-Tagatose 1,6-biphosphate | cytosol | 2.7.1.11, 2.7.1.144, 2.7.1.145, 2.7.1.56 | - | -
ITP:D-Tagatose 6-phosphate 1-phosphotransferase | ITP + D-Tagatose 6-phosphate ⇌ IDP + D-Tagatose 1,6-biphosphate | cytosol | 2.7.1.11 | - | -
CTP:D-Tagatose 6-phosphate 1-phosphotransferase | CTP + D-Tagatose 6-phosphate → CDP + D-Tagatose 1,6-biphosphate | cytosol | 2.7.1.11 | - | -
UTP:D-Tagatose 6-phosphate 1-phosphotransferase | UTP + D-Tagatose 6-phosphate → UDP + D-Tagatose 1,6-biphosphate | cytosol | 2.7.1.11 | - | -
Stachyose fructohydrolase | H2O + Stachyose → D-Fructose + Manninotriose | cytosol | 3.2.1.26 | - | -